A KEGG organism pathway
Organism: Seriola lalandi dorsalis (Yellowtail amberjack) (Eukaryotes > Animals > Fishes > other Teleostei) (part 2 of 2)
Projected from a reference pathway through KEGG orthologs, so not all of it need apply to this organism.

Genes
- taok1a (111656706): serine\/threonine-protein kinase TAO1-like [K04429; EC 2.7.11.1]
- nfkb2 (111656742): nuclear factor NF-kappa-B p100 subunit isoform X1 [K04469]
- mapk10 (111656807): mitogen-activated protein kinase 10 isoform X1 [K04440; EC 2.7.11.24]
- ntrk2b (111656813): BDNF\/NT-3 growth factors receptor-like isoform X1 [K04360; EC 2.7.10.1]
- efna4 (111656962): ephrin-A [K05462]
- efna1b (111656986): ephrin-A1 [K05462]
- efna3b (111656989): ephrin-A [K05462]
- fgf22 (111657469): fibroblast growth factor [K04358]
- maptb (111657526): microtubule-associated protein tau [K04380]
- cacnb4a (111657545): voltage-dependent L-type calcium channel subunit beta-4 isoform X1 [K04865]
- efna1a (111657569): ephrin-A [K05462]
- 111657623: TGF-beta receptor type-2-like [K04388; EC 2.7.11.30]
- efna3a (111657647): ephrin-A [K05462]
- ntf3 (111657685): neurotrophin-3 isoform X1 [K04356]
- mapk3 (111657703): mitogen-activated protein kinase 1-like [K04371; EC 2.7.11.24]
- 111657787: dual specificity mitogen-activated protein kinase kinase 6-like [K04433; EC 2.7.12.2]
- nfatc1 (111658107): nuclear factor of activated T-cells, cytoplasmic 1 isoform X1 [K04446]
- mapk8a (111658196): mitogen-activated protein kinase 8-like isoform X1 [K04440; EC 2.7.11.24]
- 111658207: inhibitor of nuclear factor kappa-B kinase subunit alpha-like [K04467; EC 2.7.11.10]
- cacnb1 (111658461): voltage-dependent calcium channel beta-1 [K04862]
- prkacba (111658500): cAMP-dependent protein kinase catalytic subunit beta-like isoform X1 [K04345; EC 2.7.11.11]
- fgf16 (111658565): fibroblast growth factor 16 [K04358]
- fgf21 (111658620): fibroblast growth factor 21 [K22429]
- taok2b (111658685): serine\/threonine-protein kinase TAO2-like [K04429; EC 2.7.11.1]
- mapk7 (111658704): mitogen-activated protein kinase 7-like [K04464; EC 2.7.11.24]
- cacna1c (111658797): voltage-dependent L-type calcium channel subunit alpha-1C [K04850]
- igf3 (111658878): insulin-like growth factor 1 [K05459]
- fgfr2 (111658940): fibroblast growth factor receptor 2 isoform X1 [K05093; EC 2.7.10.1]
- map3k4 (111658959): mitogen-activated protein kinase kinase kinase 4 isoform X1 [K04428; EC 2.7.11.25]
- srfb (111658987): serum response factor isoform X1 [K04378]
- 111658999: ephrin-A [K05462]
- 111659091: Ras-specific guanine nucleotide-releasing factor 1 [K04349]
- nfatc3a (111659127): nuclear factor of activated T-cells, cytoplasmic 3 isoform X1 [K17333]
- stk3 (111659275): serine/threonine kinase 3 [K04412]
- akt3b (111659458): RAC-gamma serine\/threonine-protein kinase-like [K04456; EC 2.7.11.1]
- 111659477: ras-related protein R-Ras2-like [K07830]
- il1b (111659489): interleukin 1 beta [K04519]
- cacna1g (111659587): voltage-dependent T-type calcium channel subunit alpha-1G isoform X1 [K04854]
- cacng5 (111659673): voltage-dependent calcium channel gamma-5 subunit [K04870]
- cacng4 (111659681): voltage-dependent calcium channel gamma-4 subunit [K04869]
- prkcaa (111659692): protein kinase C alpha type isoform X1 [K02677; EC 2.7.11.13]
- cacng1a (111659711): voltage-dependent calcium channel gamma-1 subunit [K04866]
- map2k7 (111659787): dual specificity mitogen-activated protein kinase kinase 7 isoform X1 [K04431; EC 2.7.12.2]
- ddit3 (111659798): DNA damage-inducible transcript 3 protein [K04452]
- ikbkg (111659926): NF-kappa-B essential modulator isoform X1 [K07210]
- fgfr4 (111659966): fibroblast growth factor receptor 4 [K05095; EC 2.7.10.1]
- fgf23 (111660016): fibroblast growth factor 23 [K22428]
- 111660017: fibroblast growth factor [K04358]
- 111660057: stathmin 1 [K04381]
- cacng2a (111660430): voltage-dependent calcium channel gamma-2 [K04867]
- map3k14a (111660531): mitogen-activated protein kinase kinase kinase 14-like [K04466; EC 2.7.11.25]
- map3k3 (111660589): mitogen-activated protein kinase kinase kinase 3 [K04421; EC 2.7.11.25]
- cacna1da (111660720): voltage-dependent calcium channel L type alpha-1D [K04851]
- tgfa (111660748): protransforming growth factor alpha isoform X1 [K08774]
- 111660766: voltage-dependent calcium channel alpha-2/delta-2 [K04859]
- 111660873: voltage-dependent calcium channel alpha-2/delta-3 [K04860]
- 111660921: glial cell derived neurotrophic factor [K05452]
- 111660942: interleukin 1 beta [K04519]
- mapk1 (111660943): mitogen-activated protein kinase 1 [K04371; EC 2.7.11.24]
- ntrk2a (111660950): BDNF/NT-3 growth factors receptor isoform X1 [K04360; EC 2.7.10.1]
- 111660964: interleukin 1 beta [K04519]
- fgf5 (111660967): fibroblast growth factor 5 [K04358]
- dusp2 (111660999): dual specificity protein phosphatase 2-like [K04459; EC 3.1.3.16, 3.1.3.48]
- rasgrf2b (111661021): ras-specific guanine nucleotide-releasing factor 2 isoform X1 [K12326]
- fgf7 (111661121): fibroblast growth factor 7 [K04358]
- map2k5 (111661161): dual specificity mitogen-activated protein kinase kinase 5 [K04463; EC 2.7.12.2]
- 111661173: voltage-dependent calcium channel gamma-8 [K04873]
- 111661188: voltage-dependent calcium channel gamma-6 [K04871]
- cacng7a (111661224): voltage-dependent calcium channel gamma-7 [K04872]
- 111661236: guanine nucleotide-binding protein G(I)/G(S)/G(O) subunit gamma-12 [K04347]
- gadd45aa (111661237): growth arrest and DNA-damage-inducible protein [K04402]
- 111661323: ras-related protein Rap-1b [K07836]
- dusp10 (111661356): dual specificity protein phosphatase 10 [K20216; EC 3.1.3.16, 3.1.3.48]
- max (111661445): protein max isoform X1 [K04453]
- map3k5 (111661471): mitogen-activated protein kinase kinase kinase 5 [K04426; EC 2.7.11.25]
- map3k7 (111661524): LOW QUALITY PROTEIN: mitogen-activated protein kinase kinase kinase 7 [K04427; EC 2.7.11.25]
- 111661628: mitogen-activated protein kinase kinase kinase 5-like [K04426; EC 2.7.11.25]
- 111661793: tyrosine-protein phosphatase non-receptor type 5-like [K18018; EC 3.1.3.48]
- mapk12a (111661800): mitogen-activated protein kinase 12-like [K04441; EC 2.7.11.24]
- dusp8a (111661802): dual specificity protein phosphatase 8 isoform X1 [K04459; EC 3.1.3.16, 3.1.3.48]
- hrasa (111661823): GTPase HRas [K02833]
- igf2b (111661852): insulin-like growth factor II [K13769]
- nr4a1 (111661944): nuclear receptor subfamily 4 group A member 1-like [K04465]
- 111661945: Ras-related protein Rap-1A [K04353]
- ppp3r1 (111661987): calcineurin subunit B type 1 [K06268]
- map4k3 (111661998): mitogen-activated protein kinase kinase kinase kinase 3 isoform X1 [K04406; EC 2.7.11.1]
- mych (111662034): transcriptional regulator Myc-2-like [K04377]
- ppp5c (111662245): serine/threonine-protein phosphatase 5 [K04460; EC 3.1.3.16]
- 111662248: voltage-dependent calcium channel T type alpha-1I [K04856]
- tgfb1a (111662255): transforming growth factor beta-1-like [K13375]
- rasgrp4 (111662274): RAS guanyl-releasing protein 1 [K04350]
- 111662311: protein phosphatase 1A-like [K04457; EC 3.1.3.16]
- 111662349: stathmin 1 [K04381]
- ngfb (111662357): nerve growth factor-like [K02582]
- 111662484: dual specificity protein phosphatase 3-like isoform X1 [K17614; EC 3.1.3.16, 3.1.3.48]
- nf1 (111662554): neurofibromin isoform X1 [K08052]
- nlk2 (111662558): serine/threonine-protein kinase NLK [K04468; EC 2.7.11.24]
- gadd45ab (111662605): growth arrest and DNA-damage-inducible protein [K04402]
- gng12b (111662606): guanine nucleotide-binding protein G(I)/G(S)/G(O) subunit gamma-12-like [K04347]
- 111662654: serine\/threonine-protein kinase TAO1-like [K04429; EC 2.7.11.1]
- erbb4b (111662725): receptor tyrosine-protein kinase erbB-4-like [K05085; EC 2.7.10.1]
- flt1 (111662923): vascular endothelial growth factor receptor 1 isoform X1 [K05096; EC 2.7.10.1]
- flt3 (111662946): receptor-type tyrosine-protein kinase FLT3 [K05092; EC 2.7.10.1]
- taok3a (111663079): serine/threonine-protein kinase TAO3 isoform X1 [K04429; EC 2.7.11.1]
- tgfb3 (111663127): transforming growth factor beta-3 [K13377]
- pgfb (111663130): placenta growth factor [K16859]
- rasgrp1 (111663201): RAS guanyl-releasing protein 1 isoform X1 [K04350]
- 111663204: proto-oncogene c-Fos-like [K04379]
- 111663215: protein max-like [K04453]
- 111663254: voltage-dependent calcium channel gamma-3 [K04868]
- 111663270: protein kinase C beta type-like isoform X1 [K19662; EC 2.7.11.13]
- gna12a (111663289): guanine nucleotide-binding protein subunit alpha-12 [K04346]
- casp3a (111663309): caspase-3-like [K02187; EC 3.4.22.56]
- il1rap (111663357): interleukin-1 receptor accessory protein [K04723]
- arrb1 (111663363): beta-arrestin [K04439]
- 111663462: fibroblast growth factor [K04358]
- 111663602: fibroblast growth factor [K04358]
- cacna2d4a (111663642): voltage-dependent calcium channel alpha-2/delta-4 [K04861]
- 111663653: KIT ligand [K05461]
- map3k21 (111663802): mitogen-activated protein kinase kinase kinase 21-like [K17534; EC 2.7.11.25]
- rps6ka4 (111663926): ribosomal protein S6 kinase alpha-4-like [K16510; EC 2.7.11.1]
- hspb1 (111663958): heat shock protein beta-1 [K04455]
- tgfb2 (111664155): transforming growth factor beta-2 [K13376]
- vegfaa (111664160): vascular endothelial growth factor A [K05448]
- 111664183: TGF-beta receptor type-2-like isoform X1 [K04388; EC 2.7.11.30]
- braf (111664218): serine/threonine-protein kinase B-raf isoform X1 [K04365; EC 2.7.11.1]
- map2k6 (111664323): dual specificity mitogen-activated protein kinase kinase 6 isoform X1 [K04433; EC 2.7.12.2]
- rac3b (111664334): ras-related C3 botulinum toxin substrate 3 [K07861]
- map3k14b (111664391): uncharacterized protein LOC111664391 [K04466; EC 2.7.11.25]
- 111664458: myocyte-specific enhancer factor 2C-like isoform X1 [K04454]
- fgfr1b (111664470): fibroblast growth factor receptor 1-A-like [K04362; EC 2.7.10.1]
- kitb (111664577): mast\/stem cell growth factor receptor kita-like [K05091; EC 2.7.10.1]
- 111664630: insulin [K04526]
- igf1 (111664700): insulin-like growth factor I [K05459]
- taok3b (111664735): serine\/threonine-protein kinase TAO3-like [K04429; EC 2.7.11.1]
- 111664767: heat shock protein beta-1-like [K04455]
- 111664771: mitogen-activated protein kinase 8 [K04440; EC 2.7.11.24]
- gdnfa (111664857): glial cell line-derived neurotrophic factor [K05452]
- traf2b (111664872): TNF receptor-associated factor 2-like [K03173; EC 2.3.2.27]
- stmn1b (111664909): stathmin 1 [K04381]
- 111664988: heat shock cognate 71 kDa protein-like [K03283]
- ptprr (111665025): receptor-type tyrosine-protein phosphatase R [K04458; EC 3.1.3.48]
- cacnb2a (111665163): voltage-dependent calcium channel beta-2 [K04863]
- erbb4 (111665293): receptor tyrosine-protein kinase erbB-4 [K05085; EC 2.7.10.1]
- 111665294: voltage-dependent calcium channel beta-4 [K04865]
- 111665367: vascular endothelial growth factor C/D [K05449]
- akt2 (111665447): RAC-beta serine\/threonine-protein kinase [K04456; EC 2.7.11.1]
- 111665471: tyrosine kinase receptor Cad96Ca-like isoform X1 [K04362; EC 2.7.10.1]
- prkacab (111665555): cAMP-dependent protein kinase catalytic subunit alpha [K04345; EC 2.7.11.11]
- nfkb1 (111665614): LOW QUALITY PROTEIN: nuclear factor NF-kappa-B p105 subunit-like [K02580]
- cacna1ab (111665625): voltage-dependent calcium channel P/Q type alpha-1A [K04344]
- 111665643: persephin [K25416]
- 111665702: cell division control protein 42 homolog [K04393]
- 111665874: serine\/threonine-protein kinase PAK 2-like [K04410; EC 2.7.11.1]
- sos2 (111665903): son of sevenless homolog 2 [K03099]
- ikbkb (111665990): inhibitor of nuclear factor kappa-B kinase subunit beta [K07209; EC 2.7.11.10]
- 111666015: TNF receptor-associated factor 2-like [K03173; EC 2.3.2.27]
- rasgrf2a (111666035): Ras-specific guanine nucleotide-releasing factor 2 [K12326]
- 111666059: fibroblast growth factor 23 [K22428]
- 111666074: interleukin 1 beta [K04519]
- 111666097: fibroblast growth factor [K04358]
- ppp3ca (111666135): serine\/threonine-protein phosphatase 2B catalytic subunit alpha isoform-like isoform X1 [K04348; EC 3.1.3.16]
- cd40lg (111666336): tumor necrosis factor ligand superfamily member 6-like [K04389]
- kdrl (111666345): vascular endothelial growth factor receptor kdr-like [K05096; EC 2.7.10.1]
- jun (111666541): transcription factor AP-1 [K04448]
- fgf8b (111666638): fibroblast growth factor [K04358]
- 111666877: tumor necrosis factor receptor superfamily member 1A [K03158]
- map2k1 (111667016): dual specificity mitogen-activated protein kinase kinase 1 isoform X1 [K04368; EC 2.7.12.2]
- rasgrf1 (111667052): Ras-specific guanine nucleotide-releasing factor 1 [K04349]
- map2k4b (111667084): dual specificity mitogen-activated protein kinase kinase 4-like isoform X1 [K04430; EC 2.7.12.2]
- 111667188: MAP kinase-activated protein kinase 2-like isoform X1 [K04443; EC 2.7.11.1]
- mapk12b (111667284): mitogen-activated protein kinase 12-like [K04441; EC 2.7.11.24]
- mapk11 (111667336): mitogen-activated protein kinase 11-like [K04441; EC 2.7.11.24]
- mrasa (111667451): ras-related protein M-Ras [K07831]
- cacng5b (111667531): voltage-dependent calcium channel gamma-5 [K04870]
- 111667536: ras-related C3 botulinum toxin substrate 1-like [K04392]
- pdgfab (111667551): platelet-derived growth factor subunit A [K04359]
- prkcab (111667575): protein kinase C alpha type-like isoform X1 [K02677; EC 2.7.11.13]
- 111667597: caspase-3-like [K02187; EC 3.4.22.56]
- 111667598: misshapen-like kinase 1 [K04407; EC 2.7.11.1]
- mapk14b (111667674): mitogen-activated protein kinase 14A isoform X1 [K04441; EC 2.7.11.24]
- 111667775: probable nuclear hormone receptor HR38 [K04465]
- mapkapk2a (111667810): MAP kinase-activated protein kinase 2 [K04443; EC 2.7.11.1]
- erbb3a (111667812): receptor tyrosine-protein kinase erbB-3 isoform X1 [K05084; EC 2.7.10.1]
- 111667875: MAP kinase-activated protein kinase 2-like [K04444; EC 2.7.11.1]
- arrb2b (111667942): beta-arrestin-2 [K04439]
- ecsit (111667961): evolutionarily conserved signaling intermediate in Toll pathway, mitochondrial isoform X1 [K04405]
- map4k2 (111667984): mitogen-activated protein kinase kinase kinase kinase 2 isoform X1 [K04414; EC 2.7.11.1]
- 111668243: ephrin-A [K05462]
- bdnf (111668292): brain-derived neurotrophic factor isoform X1 [K04355]
- dusp5 (111668520): dual specificity protein phosphatase 5 [K04459; EC 3.1.3.16, 3.1.3.48]
- map3k20a (111668535): mitogen-activated protein kinase kinase kinase 20 isoform X1 [K04424; EC 2.7.11.25]
- 111668619: voltage-dependent calcium channel L type alpha-1S [K04857]
- cdc42 (111668623): cell division control protein 42 homolog isoform X1 [K04393]
- elk4 (111668637): ETS domain-containing protein Elk-4 isoform X1 [K04376]
- erbb3b (111668898): receptor tyrosine-protein kinase erbB-3-like [K05084; EC 2.7.10.1]
- 111668912: voltage-dependent calcium channel L type alpha-1S [K04857]
- cacna2d3a (111668970): voltage-dependent calcium channel alpha-2/delta-3 [K04860]
- ngfa (111669009): nerve growth factor-like [K02582]
- insra (111669127): insulin receptor-like [K04527; EC 2.7.10.1]
- map3k8 (111669238): mitogen-activated protein kinase kinase kinase 8 isoform X1 [K04415; EC 2.7.11.25]
- fgf4 (111669267): fibroblast growth factor 4 [K04358]
- fgf3 (111669279): fibroblast growth factor 3 [K04358]
- fgf19 (111669309): fibroblast growth factor 19 [K22603]
- 111669329: growth arrest and DNA-damage-inducible protein [K04402]
- gadd45gb.1 (111669331): growth arrest and DNA-damage-inducible protein [K04402]
- fgf8a (111669451): fibroblast growth factor 8 isoform X1 [K04358]
- ret (111669539): proto-oncogene tyrosine-protein kinase receptor Ret isoform X1 [K05126; EC 2.7.10.1]
- elk1 (111669627): ETS domain-containing protein Elk-1-like [K04375]
- cacna1fb (111669629): voltage-dependent calcium channel L type alpha-1F [K04853]
- pla2g4c (111669721): cytosolic phospholipase A2 gamma [K16342; EC 3.1.1.4]
- 111669797: beta-arrestin [K04439]
- prkcg (111669824): protein kinase C gamma type-like isoform X1 [K19663; EC 2.7.11.13]
- cacng7b (111669837): voltage-dependent calcium channel gamma-7 [K04872]
- cacng6b (111669879): voltage-dependent calcium channel gamma-6 subunit [K04871]
- tnfrsf1a (111669911): tumor necrosis factor receptor superfamily member 1A [K03158]
- cdc42l (111669926): cell division control protein 42 homolog [K04393]
- cacng8b (111669944): voltage-dependent calcium channel gamma-8 [K04873]
- fas (111670053): tumor necrosis factor receptor superfamily member 6 [K04390]
- dusp7 (111670187): dual specificity protein phosphatase 7-like [K04459; EC 3.1.3.16, 3.1.3.48]
- map3k12 (111670210): mitogen-activated protein kinase kinase kinase 12 [K04423; EC 2.7.11.25]
- map3k11 (111670445): mitogen-activated protein kinase kinase kinase 11 [K04419; EC 2.7.11.25]
- rela (111670446): transcription factor p65 isoform X1 [K04735]
- mapk14a (111670673): mitogen-activated protein kinase 14A-like isoform X1 [K04441; EC 2.7.11.24]
- cacna1db (111670707): voltage-dependent calcium channel L type alpha-1D [K04851]
- hspa1b (111670746): heat shock 70 kDa protein-like [K03283]
- cacnb3b (111670810): voltage-dependent calcium channel beta-3 [K04864]
- mapkapk3 (111670948): MAP kinase-activated protein kinase 2-like [K04444; EC 2.7.11.1]
- 111671081: artemin [K25415]
- map3k20b (111671104): mitogen-activated protein kinase kinase kinase 20-like [K04424; EC 2.7.11.25]
- 111671132: transcription factor jun-D-like [K04449]
- 111671142: platelet-derived growth factor receptor beta-like [K05089; EC 2.7.10.1]
- 111671143: macrophage colony-stimulating factor 1 receptor 2-like [K05090; EC 2.7.10.1]
- 111671162: serine\/threonine-protein phosphatase 2B catalytic subunit gamma isoform-like [K04348; EC 3.1.3.16]
- mapk8ip2 (111671237): C-Jun-amino-terminal kinase-interacting protein 2 isoform X1 [K04435]
- crk (111671297): C-crk adapter molecule crk [K04438]
- map3k13 (111671514): mitogen-activated protein kinase kinase kinase 13 [K04422; EC 2.7.11.25]
- 111671542: voltage-dependent calcium channel beta-3 [K04864]
- gadd45b (111671627): growth arrest and DNA damage-inducible protein GADD45 beta [K04402]
- artn (111671679): artemin [K25415]
- tab1 (111671826): TGF-beta-activated kinase 1 and MAP3K7-binding protein 1 isoform X1 [K04403]
- atf4a (111671828): cyclic AMP-dependent transcription factor ATF-4-like isoform X1 [K04374]
- cacng2b (111671834): voltage-dependent calcium channel gamma-2 [K04867]
- 111671870: voltage-dependent calcium channel T type alpha-1I [K04856]
- 111671871: Ras-related C3 botulinum toxin substrate 2 [K07860]
- angpt1 (111671879): angiopoietin-1 isoform X1 [K05465]
- 111671895: voltage-dependent calcium channel alpha-2/delta-4 [K04861]
- 111671911: hepatocyte growth factor [K05460]
- 111671920: voltage-dependent calcium channel alpha-2/delta-1 [K04858]
- faslg (111671959): tumor necrosis factor ligand superfamily member 6-like [K04389]
- jun (111671973): transcription factor AP-1-like isoform X1 [K04448]
- rac1a (111672005): ras-related C3 botulinum toxin substrate 1 [K04392]
- 111672059: fibroblast growth factor 1 [K18496]
- 111672131: insulin [K04526]
- met (111672169): hepatocyte growth factor receptor [K05099; EC 2.7.10.1]
- 111672175: dual specificity protein phosphatase 7-like [K04459; EC 3.1.3.16, 3.1.3.48]
- raf1a (111672203): RAF proto-oncogene serine/threonine-protein kinase isoform X1 [K04366; EC 2.7.11.1]
- 111672288: insulin-like growth factor 1 receptor isoform X1 [K05087; EC 2.7.10.1]
- map3k2 (111672426): mitogen-activated protein kinase kinase kinase 2 [K04420; EC 2.7.11.25]
- vegfab (111672585): vascular endothelial growth factor A isoform X1 [K05448]
- 111672600: placenta growth factor [K16859]
- cdc25b (111672807): M-phase inducer phosphatase 1-like [K05866; EC 3.1.3.48]
- tgfbr1b (111673055): TGF-beta receptor type-1-like [K04674; EC 2.7.11.30]
- 111673084: growth arrest and DNA-damage-inducible protein [K04402]
- efna2a (111673092): ephrin-A [K05462]
- rps6ka5 (111673106): ribosomal protein S6 kinase alpha-5-like [K04445; EC 2.7.11.1]
- akt1 (111673263): RAC-alpha serine/threonine-protein kinase isoform X1 [K04456; EC 2.7.11.1]
- angpt2b (111673299): angiopoietin 2 [K05466]
- ptpn7 (111673361): tyrosine-protein phosphatase non-receptor type 7 [K18019; EC 3.1.3.48]
- 111673426: platelet-derived growth factor subunit A [K04359]
- pdgfba (111673435): platelet-derived growth factor subunit B [K17386]
- grb2b (111673746): growth factor receptor-bound protein 2 [K04364]

Compounds on the reference map, across all species
Calcium cation; Diacylglycerol; Lipopolysaccharide; 3',5'-Cyclic AMP; D-myo-Inositol 1,4,5-trisphosphate

The pathway described above: MAPK signaling pathway - Seriola lalandi dorsalis (Yellowtail amberjack)
KEGG pathway slal04010

Diseases
- Short-rib thoracic dysplasia (H02157)

Related pathways
- Phosphatidylinositol signaling system; Cell cycle; p53 signaling pathway; Apoptosis; Wnt signaling pathway
